Organism: Natrinema zhouii. Proteins placed by automatic annotation (unreviewed entries).

Sub-pathway: L-threonine from L-aspartate
Step 1 of 5: aspartate kinase (EC 2.7.2.4). Genes: HYG81_10545 (A0A7D6GSW4)
  L-aspartate + ATP = 4-phospho-L-aspartate + ADP [RHEA:23776]
Step 4 of 5: homoserine kinase (EC 2.7.1.39). Genes: thrB (HYG81_07770, A0A7D6GXT7)
  L-homoserine + ATP = O-phospho-L-homoserine + ADP + H(+) [RHEA:13985]
Step 5 of 5: threonine synthase (EC 4.2.3.1). Genes: HYG81_11450 (A0A7D6CP41)
  O-phospho-L-homoserine + H2O = L-threonine + phosphate [RHEA:10840]

Not placed at a step:
Other members. Genes: HYG81_07380 (A0A7D6CTF9)

Pathway: L-threonine biosynthesis (amino-acid biosynthesis) in Natrinema zhouii.
